A KEGG organism pathway
Organism: Qipengyuania xiapuensis (Prokaryotes > Bacteria > Alphaproteobacteria > Qipengyuania)
Derived from the reference map by orthology, which does not show that the pathway is active here.
Only part of this genome's gene assignments is listed here.

Genes:
  cheB (K3162_10900): two-component system, chemotaxis family, protein-glutamate methylesterase/glutaminase [K03412; EC 3.1.1.61, 3.5.1.44]

The pathway described above: Bacterial chemotaxis - Qipengyuania xiapuensis
KEGG pathway qxi02030
Class: Cellular Processes > Cell motility

Chemotaxis is the process by which cells sense chemical gradients in their environment and then move towards more favorable conditions. In chemotaxis, events at the receptors control autophosphorylation of the CheA histidine kinase, and the phosphohistidine is the substrate for the response regulator CheY, which catalyzes the transfer of the phosphoryl group to a conserved aspartate. The resulting CheY-P can interact with the switch mechanism in the motor. This interaction causes a change in behavior, such as in direction or speed of rotation of flagella.
